One subsystem of AGORA2 Enterorhabdus caecimuris B7, a genome-scale metabolic model of Enterorhabdus caecimuris B7, version 2.01: 5 reactions and 8 genes.

1. glutamate racemase, EC 5.1.1.3
   D-Glutamate ⇌ L-glutamate  (cytosol)
   Genes: murI

2. Glutamine Synthetase, EC 6.3.1.2
   ATP + L-glutamate + Ammonium → ADP + L-glutamine + H+ + phosphate  (cytosol)
   Genes: (C811_RS06675 or C811_RS10970) or C811_RS08045

3. L-Glutamate:NADP+ oxidoreductase (transaminating), EC 1.4.1.13
   2 L-glutamate + NADP+ ⇌ 2-Oxoglutarate + L-glutamine + H+ + NADPH  (cytosol)
   Genes: (C811_RS15605 or C811_RS06685) and unknown gene

4. glutamate dehydrogenase (NADP), EC 1.4.1.4
   L-glutamate + H2O + NADP+ ⇌ 2-Oxoglutarate + H+ + NADPH + Ammonium  (cytosol)
   Genes: gdhA

5. Glutamate Decarboxylase, EC 4.1.1.15
   L-glutamate + H+ → 4-Aminobutanoate + CO2  (cytosol)
   Genes: gad

Subsystem: Glutamate metabolism